L-alanine degradation via dehydrogenase pathway in Curtobacterium flaccumfaciens

Class: Amino-acid degradation. Proteins placed by automatic annotation (unreviewed entries).

Sub-pathway: NH(3) and pyruvate from L-alanine
Step 1 of 1: alanine dehydrogenase (EC 1.4.1.1). Genes: EDF64_102391 (A0A4R6DMG3)
  L-alanine + NAD(+) + H2O = pyruvate + NH4(+) + NADH + H(+) [RHEA:18405]
